Vesicle trafficking > ER export trafficking > Coat protein II (COPII) coatomer machinery > coat protein recruiting > small GTPase (Sar1)
Brachypodium distachyon, MapMan bin assignment (PLAZA 5.0)

Identifier: 22.1.1.2.1
Parent bin: Vesicle trafficking > ER export trafficking > Coat protein II (COPII) coatomer machinery > coat protein recruiting

Genes assigned to this bin (3):
- LOC100826223 (GTP-binding protein SAR1A)
- LOC100834596 (GTP-binding protein SAR1A)
- LOC100823524 (GTP-binding protein SAR1A)
